Organism: Rattus norvegicus (translated from human by orthology)

Regulation collected from pathway and interaction resources:
Gip (Gastric inhibitory polypeptide) activates [this gene product] [CellCall, CellChatDB, CellPhoneDB, CellTalkDB, DIP, EMBRACE, Fantom5, Guide2Pharma, HINT, HPMR, HPRD, IntAct, KEGG, Lit-BM-17, Ramilowski2015, SIGNOR, STRING, Wang, connectomeDB2020, iTALK, scConnect; PMID 12627975, 15655707, 7589426, 8795084, 15655705, 17715056, 34254582, 35333651, 35065096, 26572091]
A6HLV7 acts on [this gene product] [CellCall, CellChatDB, DIP, Lit-BM-17; PMID 17715056]
Sp1 (Transcription factor Sp1) induces transcription of [this gene product] [ExTRI, NTNU.Curated, TRRUST, DoRothEA confidence D; PMID 16087722, 16403775]
Sp3 induces transcription of [this gene product] [ExTRI, NTNU.Curated, TRRUST, DoRothEA confidence D; PMID 16087722, 16403775]
Pax6 (Paired box protein Pax-6) induces transcription of [this gene product] [ExTRI, NTNU.Curated; PMID 22778220]

Target: Gipr
Identifier: P43219
Protein name: Gastric inhibitory polypeptide receptor